Organism: Hyphomicrobium album. Proteins placed by automatic annotation (unreviewed entries).

Sub-pathway: S-adenosylmethioninamine from S-adenosyl-L-methionine
Step 1 of 1: adenosylmethionine decarboxylase (EC 4.1.1.50). Genes: speD (GIW81_08325, A0A6I3KK71)
  S-adenosyl-L-methionine + H(+) = S-adenosyl 3-(methylsulfanyl)propylamine + CO2 [RHEA:15981]

Pathway: S-adenosylmethioninamine biosynthesis (amine and polyamine biosynthesis) in Hyphomicrobium album.
